Ribosome 50S subunit in Geoalkalibacter subterraneus Red1

Genome GCF_000827125.1 (Thermodesulfobacteriota); 33 of 33 orthologous groups present.

- RplA, Ribosomal protein L1 (COG0081): GSUB_RS12700 (WP_040201107.1, 233 aa)
- RplB, Ribosomal protein L2 (COG0090): GSUB_RS12635 (WP_040201090.1, 273 aa)
- RplC, Ribosomal protein L3 (COG0087): GSUB_RS12650 (WP_040201094.1, 215 aa)
- RplD, Ribosomal protein L4 (COG0088): GSUB_RS12645 (WP_040201093.1, 207 aa)
- RplE, Ribosomal protein L5 (COG0094): GSUB_RS12590 (WP_040201079.1, 179 aa)
- RplF, Ribosomal protein L6P/L9E (COG0097): GSUB_RS12575 (WP_040201075.1, 178 aa)
- RplI, Ribosomal protein L9 (COG0359): GSUB_RS05620 (WP_040199659.1, 151 aa)
- RplJ, Ribosomal protein L10 (COG0244): GSUB_RS12695 (WP_040201106.1, 172 aa)
- RplK, Ribosomal protein L11 (COG0080): GSUB_RS12705 (WP_040201108.1, 140 aa)
- RplL, Ribosomal protein L7/L12 (COG0222): GSUB_RS12690 (WP_040201104.1, 125 aa)
- RplM, Ribosomal protein L13 (COG0102): GSUB_RS10865 (WP_040200800.1, 142 aa)
- RplN, Ribosomal protein L14 (COG0093): GSUB_RS12600 (WP_040201080.1, 122 aa)
- RplO, Ribosomal protein L15 (COG0200): GSUB_RS12555 (WP_040201070.1, 146 aa)
- RplP, Ribosomal protein L16/L10AE (COG0197): GSUB_RS12615 (WP_040201085.1, 142 aa)
- RplQ, Ribosomal protein L17 (COG0203): GSUB_RS12510 (WP_084212030.1, 152 aa)
- RplR, Ribosomal protein L18 (COG0256): GSUB_RS12570 (WP_040201074.1, 122 aa)
- RplS, Ribosomal protein L19 (COG0335): GSUB_RS13085 (WP_040201181.1, 115 aa)
- RplT, Ribosomal protein L20 (COG0292): GSUB_RS07755 (WP_040200086.1, 118 aa)
- RplU, Ribosomal protein L21 (COG0261): GSUB_RS02020 (WP_040198969.1, 102 aa)
- RplV, Ribosomal protein L22 (COG0091): GSUB_RS12625 (WP_040201087.1, 110 aa)
- RplW, Ribosomal protein L23 (COG0089): GSUB_RS12640 (WP_040201092.1, 95 aa)
- RplX, Ribosomal protein L24 (COG0198): GSUB_RS12595 (WP_144402013.1, 109 aa)
- RplY, Ribosomal protein L25 (general stress protein Ctc) (COG1825): GSUB_RS05585 (WP_040199651.1, 204 aa)
- RpmA, Ribosomal protein L27 (COG0211): GSUB_RS02025 (WP_040198970.1, 84 aa)
- RpmB, Ribosomal protein L28 (COG0227): GSUB_RS06985 (WP_040199925.1, 63 aa)
- RpmC, Ribosomal protein L29 (COG0255): GSUB_RS12610 (WP_040201084.1, 62 aa)
- RpmD, Ribosomal protein L30/L7E (COG1841): GSUB_RS12560 (WP_040201072.1, 59 aa)
- RpmE, Ribosomal protein L31 (COG0254): GSUB_RS02495 (WP_040199043.1, 70 aa)
- RpmF, Ribosomal protein L32 (COG0333): GSUB_RS07645 (WP_040200061.1, 60 aa)
- RpmG, Ribosomal protein L33 (COG0267): GSUB_RS18710 (WP_083928855.1, 49 aa)
- RpmH, Ribosomal protein L34 (COG0230): GSUB_RS18830 (WP_084212174.1, 50 aa)
- RpmI, Ribosomal protein L35 (COG0291): GSUB_RS07750 (WP_040200084.1, 65 aa)
- RpmJ, Ribosomal protein L36 (COG0257): GSUB_RS12535 (WP_040201065.1, 37 aa)
